Organism: Helianthus annuus
Source: MapMan bin assignment (PLAZA 5.0)

Genes assigned to this bin (7):
HanXRQChr02g0045381, HanXRQChr04g0112081, HanXRQChr09g0271421, HanXRQChr10g0316921, HanXRQChr15g0480831, HanXRQChr15g0481611, HanXRQChr16g0503411

MapMan bin: Cell wall organisation > cell wall proteins > hydroxyproline-rich glycoprotein activities > arabinogalactan-protein activities > arabinogalactan protein glycosylation > hydroxyproline O-galactosyltransferase (GALT)
Identifier: 21.4.1.1.5.1
Parent bin: Cell wall organisation > cell wall proteins > hydroxyproline-rich glycoprotein activities > arabinogalactan-protein activities > arabinogalactan protein glycosylation
